# Folate biosynthesis - Streptomyces broussonetiae
KEGG pathway sbro00790
Organism: Streptomyces broussonetiae (Prokaryotes > Bacteria > Actinomycetota > Streptomyces)
Genes are placed on KEGG's reference pathway by orthology. The organism may not use every step.
Only part of this genome's gene assignments is listed here.
Class: Metabolism > Metabolism of cofactors and vitamins

Reactions
- GTP => Formamidopyrimidine nucleoside triphosphate. GTP + H2O <=> Formamidopyrimidine nucleoside triphosphate (R00428, EC 3.5.4.16). Catalysed by GTP cyclohydrolase IA: folE (GQF42_24725).
- Formamidopyrimidine nucleoside triphosphate => 2,5-Diaminopyrimidine nucleoside triphosphate. Formamidopyrimidine nucleoside triphosphate + H2O <=> 2,5-Diaminopyrimidine nucleoside triphosphate + Formate (R05046, EC 3.5.4.16). Catalysed by GTP cyclohydrolase IA: folE.
- 2,5-Diaminopyrimidine nucleoside triphosphate <=> 2,5-Diamino-6-(5'-triphosphoryl-3',4'-trihydroxy-2'-oxopentyl)-amino-4-oxopyrimidine (R05048, EC 3.5.4.16). Catalysed by GTP cyclohydrolase IA: folE.
- 2,5-Diamino-6-(5'-triphosphoryl-3',4'-trihydroxy-2'-oxopentyl)-amino-4-oxopyrimidine => 7,8-Dihydroneopterin 3'-triphosphate. 7,8-Dihydroneopterin 3'-triphosphate + H2O <=> 2,5-Diamino-6-(5'-triphosphoryl-3',4'-trihydroxy-2'-oxopentyl)-amino-4-oxopyrimidine (R04639, EC 3.5.4.16). Catalysed by GTP cyclohydrolase IA: folE.
- 7,8-Dihydroneopterin => 6-(Hydroxymethyl)-7,8-dihydropterin. 7,8-Dihydroneopterin <=> Glycolaldehyde + 6-(Hydroxymethyl)-7,8-dihydropterin (R03504, EC 4.1.2.25). Catalysed by 7,8-dihydroneopterin aldolase/epimerase/oxygenase: folB (GQF42_24740).
- 6-(Hydroxymethyl)-7,8-dihydropterin => 6-Hydroxymethyl-7,8-dihydropterin diphosphate. ATP + 6-(Hydroxymethyl)-7,8-dihydropterin <=> AMP + 6-Hydroxymethyl-7,8-dihydropterin diphosphate (R03503, EC 2.7.6.3). Catalysed by 2-amino-4-hydroxy-6-hydroxymethyldihydropteridine diphosphokinase: folK (GQF42_24735).
- Dihydropteroate => Dihydrofolate. ATP + Dihydropteroate + L-Glutamate <=> ADP + Orthophosphate + Dihydrofolate (R02237, EC 6.3.2.12, 6.3.2.17). Catalysed by dihydrofolate synthase / folylpolyglutamate synthase: GQF42_16635.
- GTP => 2,5-Diamino-6-(5-phospho-D-ribosylamino)pyrimidin-4(3H)-one. GTP + 4 H2O <=> Formate + 2,5-Diamino-6-(5-phospho-D-ribosylamino)pyrimidin-4(3H)-one + 2 Orthophosphate (R00425, EC 3.5.4.25). Catalysed by GTP cyclohydrolase II: ribA (GQF42_21845), ribA (GQF42_37110).
- GTP => (8S)-3',8-Cyclo-7,8-dihydroguanosine 5'-triphosphate. GTP + S-Adenosyl-L-methionine + Reduced acceptor <=> (8S)-3',8-Cyclo-7,8-dihydroguanosine 5'-triphosphate + 5'-Deoxyadenosine + L-Methionine + Acceptor (R09394, EC 4.1.99.22). Catalysed by GTP 3',8-cyclase: moaA (GQF42_11895).
- (8S)-3',8-Cyclo-7,8-dihydroguanosine 5'-triphosphate => Precursor Z. (8S)-3',8-Cyclo-7,8-dihydroguanosine 5'-triphosphate + H2O <=> Precursor Z + Diphosphate (R11372, EC 4.6.1.17). Catalysed by cyclic pyranopterin monophosphate synthase: moaC (GQF42_19690).
- 7,8-Dihydroneopterin => 7,8-Dihydroxanthopterin. 7,8-Dihydroneopterin + Oxygen <=> 7,8-Dihydroxanthopterin + Formate + Glycolaldehyde (R11037, EC 1.13.11.81). Catalysed by 7,8-dihydroneopterin aldolase/epimerase/oxygenase: folB.
- 7,8-Dihydroneopterin <=> 7,8-Dihydromonapterin (R11073, EC 5.1.99.8). Catalysed by 7,8-dihydroneopterin aldolase/epimerase/oxygenase: folB.
- Tetrahydrofolate <=> THF-L-glutamate. ATP + Tetrahydrofolate + L-Glutamate <=> ADP + Orthophosphate + THF-L-glutamate (R00942, EC 6.3.2.17). Catalysed by dihydrofolate synthase / folylpolyglutamate synthase: GQF42_16635.
- 4a-Hydroxytetrahydrobiopterin => Dihydrobiopterin. 4a-Hydroxytetrahydrobiopterin <=> Dihydrobiopterin + H2O (R04734, EC 4.2.1.96). Catalysed by 4a-hydroxytetrahydrobiopterin dehydratase: GQF42_34725.
- THF-polyglutamate <=> THF-polyglutamate. ATP + THF-polyglutamate(n) + L-Glutamate <=> ADP + Orthophosphate + THF-polyglutamate(n+1) (R04241, EC 6.3.2.17). Catalysed by dihydrofolate synthase / folylpolyglutamate synthase: GQF42_16635.
